Clusters of the STRING functional association network
Organism: Populus trichocarpa
Each line gives the genes, then the name.

A0A2K1YC95, A0A2K1YMN9, A0A2K1YZD4, A0A2K2B3G8, A0A2K2BGU9, A0A2K2BY42, A0A3N7F6U3, A0A3N7FYH5, B9GX51_POPTR, B9HKP8_POPTR, B9I4W8_POPTR, B9IBK3_POPTR, B9NA36_POPTR, ARGJ_POPTR, U5GCM6_POPTR, U5GFG5_POPTR -> Arginine biosynthetic process
A0A2K1YMN9, A0A2K1YZD4, A0A2K2B3G8, A0A2K2BGU9, A0A2K2BY42, A0A3N7F6U3, B9HKP8_POPTR -> Carbamoyl-phosphate synthase (glutamine-hydrolyzing) activity, and Arginosuccinate synthase
A0A2K1YC95, A0A3N7FYH5, B9GX51_POPTR, B9IBK3_POPTR, B9NA36_POPTR, ARGJ_POPTR, U5GCM6_POPTR, U5GFG5_POPTR -> Methione N-acyltransferase activity, and Arginine binding
B9H617_POPTR, B9HPM8_POPTR, B9IJG0_POPTR, B9MU13_POPTR, B9N2N6_POPTR -> Acetylornithine deacetylase activity, and Acetylornithine/Succinylornithine transaminase family
A0A2K1X2L8, A0A2K1ZTF0, A0A2K2A3N5, B9GUF0_POPTR, U5GRN2_POPTR -> Biotin synthase, and Threonine catabolism
POPTR_T063600, A0A2K1WQ44, A0A2K1X6S1, A0A2K1XA75, A0A2K1XGK9, A0A2K1XIZ4, A0A2K1Y488, A0A2K1Y741, A0A2K1Y8S6, A0A2K1YH99, A0A2K1ZCM0, A0A2K1ZQG5, A0A2K1ZVR6, A0A2K1ZWC4, A0A2K2A5K7, A0A2K2A5L0, A0A2K2AGU2, A0A2K2C0K9, A0A3N7H9G4, A0A3N7I0P0, A0A3N7I1N1, A9PEW3_POPTR, A9PEY1_POPTR, A9PF02_POPTR, B9GVV0_POPTR, B9H3C0_POPTR, B9H5S8_POPTR, B9HCZ0_POPTR, B9HT60_POPTR, B9HY85_POPTR, B9IGE2_POPTR, B9MUV2_POPTR, U5GCE8_POPTR -> Glutamate and glutamine metabolism, and GXGXG motif
A0A2K1WQ44, A0A2K1X6S1, A0A2K1XA75, A0A2K1XGK9, A0A2K1XIZ4, A0A2K1Y8S6, A0A2K1YH99, A0A2K1ZCM0, A0A2K1ZQG5, A0A2K1ZVR6, A0A2K1ZWC4, A0A2K2AGU2, A0A2K2C0K9, A9PEW3_POPTR, A9PEY1_POPTR, A9PF02_POPTR, B9GVV0_POPTR, B9H3C0_POPTR, B9H5S8_POPTR, B9HCZ0_POPTR, B9HT60_POPTR, B9HY85_POPTR, B9IGE2_POPTR -> Mixed, incl. Glutamine synthetase, glycine-rich site, and Glutamate biosynthetic process
A0A2K1WQ44, A0A2K1X6S1, A0A2K1XA75, A0A2K1XGK9, A0A2K1XIZ4, A0A2K1YH99, A0A2K1ZCM0, A0A2K1ZQG5, A0A2K1ZVR6, A0A2K1ZWC4, A0A2K2AGU2, A0A2K2C0K9, A9PEW3_POPTR, A9PF02_POPTR, B9H3C0_POPTR, B9H5S8_POPTR, B9HT60_POPTR, B9HY85_POPTR -> Mixed, incl. Glutamine synthetase, glycine-rich site, and Glutamate biosynthetic process
A0A2K1X6S1, A0A2K1XA75, A0A2K1XGK9, A0A2K1XIZ4, A0A2K1YH99, A0A2K1ZCM0, A0A2K1ZQG5, A0A2K1ZWC4, A0A2K2C0K9, A9PF02_POPTR, B9HT60_POPTR, B9HY85_POPTR -> Mixed, incl. Glutamate biosynthetic process, and GPR domain
A0A2K1XA75, A0A2K1ZWC4, A0A2K2C0K9, A9PF02_POPTR, B9HY85_POPTR -> Glutamate synthase (ferredoxin) activity, and Zinc finger in transposases and transcription factors
A0A2K1Y8S6, A9PEY1_POPTR, B9GVV0_POPTR, B9HCZ0_POPTR, B9IGE2_POPTR -> Blood group Rhesus C/E/D polypeptide, and Glutamine synthetase, glycine-rich site
POPTR_T063600, A0A2K1Y488, A0A2K1Y741, A0A3N7H9G4, A0A3N7I0P0 -> Mixed, incl. Glutamate synthase, eukaryotic, and NADPH-adrenodoxin reductase activity
A0A2K1XC70, A0A2K1XP93, A0A2K1YRQ9, A0A2K1Z487, A0A2K2A5G6, A0A2K2ARA7, A0A2K2BHQ6, A0A3N7EHF9, A9PGC8_POPTR, A9PGL6_POPTR, B9GQA5_POPTR, B9H3K1_POPTR, B9HJL9_POPTR, POPTR_T059200, B9N9V4_POPTR, U5GJT7_POPTR -> Mixed, incl. Glutamate decarboxylase, and Asparaginase activity
A0A2K1XP93, A0A2K1YRQ9, A0A2K1Z487, A0A2K2ARA7, A0A2K2BHQ6, A0A3N7EHF9, A9PGC8_POPTR, B9H3K1_POPTR, B9HJL9_POPTR, POPTR_T059200, B9N9V4_POPTR -> Glutamate decarboxylase, and Asparaginase activity
A0A2K1XP93, A0A2K1Z487, A0A2K2BHQ6, A0A3N7EHF9, A9PGC8_POPTR, B9N9V4_POPTR -> Asparaginase activity, and L-asparagine metabolic process
A0A2K1XC70, A0A2K2A5G6, A9PGL6_POPTR, B9GQA5_POPTR, U5GJT7_POPTR -> Nitrilase/Cyanide hydratase, and L-3-cyanoalanine synthase activity
A0A3N7EX56, A0A3N7F7Q0, A0A3N7FKC9, B9GH48_POPTR, B9HG32_POPTR, B9HM16_POPTR -> Mixed, incl. Glyoxylate catabolic process, and Nitrile hydratase activity
A0A2K1WMX9, A0A2K1X703, A0A2K1XCP6, A0A2K1XDX2, A0A2K1XP11, A0A2K1XS91, A0A2K1XXM6, A0A2K1YM52, A0A2K1YX66, A0A2K1Z083, A0A2K1ZFN3, A0A2K1ZG99, A0A2K2AN88, A0A2K2B0G0, A0A2K2B3B6, A0A2K2BH21, A0A2K2BYA1, A0A2K2C1B2, A0A3N7ESQ9, A0A3N7FEI8, A0A3N7FI00, A0A3N7G5W3, A0A3N7G679, A0A3N7G6A5, A0A3N7HN42, A0A3N7HWJ2, A9P855_POPTR, A9PE93_POPTR, A9PG07_POPTR, A9PIC3_POPTR, B9GLK3_POPTR, B9GMV1_POPTR, B9GPY5_POPTR, B9GUH3_POPTR, B9GYJ7_POPTR, B9H783_POPTR, B9HDN2_POPTR, B9HDQ7_POPTR, B9HG95_POPTR, B9HMK5_POPTR, B9HN86_POPTR, B9I0I9_POPTR, B9I5L2_POPTR, B9I9L4_POPTR, B9IB96_POPTR, B9ICP5_POPTR, POPTR_T094000, B9MTZ6_POPTR, B9N0E9_POPTR, B9N0U0_POPTR, B9NAK4_POPTR, B9NFU7_POPTR, U5FKT7_POPTR, U5G1W5_POPTR, U7DWA8_POPTR, U7E312_POPTR -> De novo IMP biosynthetic process, and Tetrahydrofolate interconversion
A0A2K1X703, A0A2K1XCP6, A0A2K1XP11, A0A2K1XS91, A0A2K1XXM6, A0A2K1Z083, A0A2K2AN88, A0A2K2B3B6, A0A2K2BH21, A0A2K2BYA1, A0A2K2C1B2, A0A3N7G5W3, A0A3N7G679, A0A3N7G6A5, A0A3N7HN42, A0A3N7HWJ2, A9P855_POPTR, A9PG07_POPTR, A9PIC3_POPTR, B9GLK3_POPTR, B9GMV1_POPTR, B9GPY5_POPTR, B9GUH3_POPTR, B9GYJ7_POPTR, B9H783_POPTR, B9HDN2_POPTR, B9HDQ7_POPTR, B9HG95_POPTR, B9ICP5_POPTR, B9MTZ6_POPTR, B9N0U0_POPTR, B9NAK4_POPTR, U5G1W5_POPTR, U7E312_POPTR -> Glycine metabolic process, and Tetrahydrofolate interconversion
A0A2K1X703, A0A2K1XCP6, A0A2K1XP11, A0A2K1XXM6, A0A2K1Z083, A0A2K2AN88, A0A2K2B3B6, A0A2K2BH21, A0A2K2BYA1, A0A2K2C1B2, A0A3N7G5W3, A0A3N7G679, A0A3N7G6A5, A0A3N7HWJ2, A9P855_POPTR, A9PG07_POPTR, A9PIC3_POPTR, B9GLK3_POPTR, B9GUH3_POPTR, B9GYJ7_POPTR, B9H783_POPTR, B9HDN2_POPTR, B9HDQ7_POPTR, B9HG95_POPTR, B9ICP5_POPTR, B9MTZ6_POPTR, B9N0U0_POPTR, U5G1W5_POPTR, U7E312_POPTR -> Glycine metabolic process, and Formyl transferase
A0A2K1X703, A0A2K1Z083, A0A2K2AN88, A0A2K2B3B6, A0A2K2BH21, A0A2K2BYA1, A0A2K2C1B2, A0A3N7G5W3, A9P855_POPTR, B9GLK3_POPTR, B9GUH3_POPTR, B9GYJ7_POPTR, B9H783_POPTR, B9HDN2_POPTR, B9HDQ7_POPTR, B9HG95_POPTR, B9ICP5_POPTR, B9N0U0_POPTR, U7E312_POPTR -> One carbon pool by folate
A0A2K2B3B6, A0A2K2BYA1, A0A2K2C1B2, B9GLK3_POPTR, B9GUH3_POPTR, B9GYJ7_POPTR, B9H783_POPTR, B9N0U0_POPTR -> Divalent inorganic anion homeostasis, and Formate--tetrahydrofolate ligase
A0A2K1Z083, A0A3N7G5W3, B9HDQ7_POPTR, B9HG95_POPTR, U7E312_POPTR -> Methylenetetrahydrofolate reductase, and Aminomethyltransferase-like
A0A2K1ZSH7, A0A2K2AG95, A0A2K2CB05, A9P9X1_POPTR, A9PBS4_POPTR, A9PBU0_POPTR, B9HAK1_POPTR, B9HSH5_POPTR, U5FMH0_POPTR, U5GCN5_POPTR, U7E2I6_POPTR -> Mostly uncharacterized, incl. Ribosomal L27 protein, and Ribosomal protein L19
A0A2K1XCP6, A0A2K1XXM6, A0A3N7G679, A0A3N7G6A5, B9MTZ6_POPTR -> Glycine cleavage complex
A0A2K1WMX9, A0A2K1XDX2, A0A2K1YM52, A0A2K1YX66, A0A2K1ZG99, A0A2K2B0G0, A0A3N7ESQ9, A0A3N7FI00, A9PE93_POPTR, B9HMK5_POPTR, B9I5L2_POPTR, B9I9L4_POPTR, B9IB96_POPTR, B9N0E9_POPTR, B9NFU7_POPTR, U5FKT7_POPTR, U7DWA8_POPTR -> De novo IMP biosynthetic process
A0A2K1WMX9, A0A2K1YX66, A0A3N7ESQ9, A0A3N7FI00, A9PE93_POPTR, B9HMK5_POPTR, B9I5L2_POPTR, B9I9L4_POPTR, B9N0E9_POPTR, B9NFU7_POPTR, U5FKT7_POPTR, U7DWA8_POPTR -> De novo IMP biosynthetic process
A0A2K1WMX9, A0A2K1YX66, A0A3N7ESQ9, A9PE93_POPTR, B9I5L2_POPTR, B9I9L4_POPTR -> PurM-like, N-terminal domain superfamily, and PurE domain
A0A2K2AG95, A0A2K2CB05, A9PBS4_POPTR, B9HSH5_POPTR, U5FMH0_POPTR, U7E2I6_POPTR -> Mixed, incl. Ribosomal L27 protein, and Ribosomal protein L19
A0A2K1WPL9, A0A2K1XN70, A0A2K2ABQ8, A0A2K2AEG6, A0A2K2B263, A0A3N7G4W4, A9PCH8_POPTR, B9GEI8_POPTR, B9GFK2_POPTR, B9GHD7_POPTR, B9GKJ4_POPTR, B9GNT1_POPTR, B9H301_POPTR, B9H657_POPTR, B9HK13_POPTR, B9HK69_POPTR, B9HS53_POPTR, B9HVD9_POPTR, B9MVW0_POPTR, B9MZI1_POPTR, U5FSS1_POPTR, U5FWD6_POPTR, U5GGK4_POPTR -> L-serine metabolic process
A0A2K2ABQ8, A0A2K2AEG6, A9PCH8_POPTR, B9GKJ4_POPTR, B9GNT1_POPTR, B9H657_POPTR, B9HK13_POPTR, B9HS53_POPTR, B9MZI1_POPTR, U5FSS1_POPTR, U5GGK4_POPTR -> L-serine metabolic process
A9PCH8_POPTR, B9GKJ4_POPTR, B9GNT1_POPTR, B9H657_POPTR, B9HK13_POPTR -> Serine biosynthesis
A0A2K2B263, B9GEI8_POPTR, B9GHD7_POPTR, B9H301_POPTR, B9HK69_POPTR, B9HVD9_POPTR -> D-3-phosphoglycerate dehydrogenase, and Glycerate kinase activity
A0A2K1XAJ0, A0A2K1XGT7, A0A2K1YIE2, A0A2K1YX21, A0A2K1YYF6, A0A2K1ZCM6, A0A2K1ZEP0, A0A2K1ZWQ5, A0A2K2BHA8, A0A2K2BJV1, A0A2K2CAI6, A0A3N7ELP4, A0A3N7FU91, B9GQM6_POPTR, B9HZQ8_POPTR, B9IBE3_POPTR, B9III2_POPTR, B9IKL7_POPTR -> Folic acid-containing compound biosynthetic process, and Gamma-glutamyl-peptidase activity
A0A2K1XGT7, A0A2K1YYF6, A0A2K1ZEP0, A0A2K2BHA8, A0A2K2BJV1, B9GQM6_POPTR, B9HZQ8_POPTR, B9IBE3_POPTR, B9III2_POPTR, B9IKL7_POPTR -> Tetrahydrofolate biosynthetic process
A0A2K1XGT7, A0A2K1ZEP0, B9GQM6_POPTR, B9IBE3_POPTR, B9III2_POPTR -> GTP cyclohydrolase I, C-terminal/NADPH-dependent 7-cyano-7-deazaguanine reductase, and Mur ligase, central
A0A2K1XAJ0, A0A2K1YIE2, A0A2K1YX21, A0A2K1ZCM6, A0A2K1ZWQ5, A0A2K2CAI6, A0A3N7ELP4, A0A3N7FU91 -> Tetrahydrofolylpolyglutamate metabolic process
POPTR_T063300, A0A2K2A3F0, A9PE22_POPTR, B9H3M5_POPTR, B9I0F3_POPTR, U7E0Y7_POPTR -> RidA family, and Ceramide glucosyltransferase
POPTR_T070100, A0A2K1X1T4, A0A2K1Y0F1, A0A2K1YQU9, A0A2K1Z5G4, A0A2K1Z8B4, A0A2K2AK52, A0A2K2AZ03, A0A2K2B9A1, A0A2K2BDN0, A0A2K2BFM2, A0A2K2BL31, A0A2K2C5Z2, A0A2K2C9H4, A0A3N7ES41, A0A3N7EXU0, A0A3N7FRV5, A0A3N7G3Z3, A0A3N7GD17, A0A3N7H8Z5, METK1, A9P8D1_POPTR, METK2, METK3, A9PFW6_POPTR, METK5, A9PIA2_POPTR, B9GFI5_POPTR, B9GFJ3_POPTR, B9GK77_POPTR, B9GSZ3_POPTR, B9H7C6_POPTR, MTNA_POPTR, B9HJY5_POPTR, B9HK01_POPTR, B9HKA3_POPTR, B9HKA4_POPTR, B9HMP2_POPTR, B9HUS6_POPTR, B9HWH8_POPTR, B9I615_POPTR, B9IPT1_POPTR, MTBC_POPTR, U5FI79_POPTR, U5FJG5_POPTR, U5FKS2_POPTR, U5FQ77_POPTR, U5FV22_POPTR, U5GG30_POPTR, U5GG57_POPTR, U7DVC8_POPTR -> Methionine metabolic process, and S-adenosylmethionine metabolic process
POPTR_T070100, A0A2K1Y0F1, A0A2K1Z8B4, A0A2K2AK52, A0A2K2AZ03, A0A2K2B9A1, A0A2K2BDN0, A0A2K2BFM2, A0A2K2BL31, A0A2K2C9H4, A0A3N7ES41, A0A3N7EXU0, A0A3N7G3Z3, A0A3N7GD17, METK1, A9P8D1_POPTR, METK2, METK3, A9PFW6_POPTR, METK5, A9PIA2_POPTR, B9GFI5_POPTR, B9GFJ3_POPTR, B9GK77_POPTR, B9GSZ3_POPTR, B9H7C6_POPTR, B9HJY5_POPTR, B9HK01_POPTR, B9HMP2_POPTR, B9HUS6_POPTR, B9HWH8_POPTR, B9I615_POPTR, B9IPT1_POPTR, U5FI79_POPTR, U5FJG5_POPTR, U5FQ77_POPTR, U5FV22_POPTR, U5GG30_POPTR, U5GG57_POPTR, U7DVC8_POPTR -> Methionine metabolic process, and S-adenosylmethionine metabolic process
